Two-component system - Alteromonas stellipolaris R10SW13
KEGG pathway aaw02020
Organism: Alteromonas stellipolaris R10SW13 (Prokaryotes > Bacteria > other Gammaproteobacteria > Alteromonas)
Derived from the reference map by orthology, which does not show that the pathway is active here.
Class: Environmental Information Processing > Signal transduction

Two-component signal transduction systems enable bacteria to sense, respond, and adapt to changes in their environment or in their intracellular state. Each two-component system consists of a sensor protein-histidine kinase (HK) and a response regulator (RR). In the prototypical two-component pathway, the sensor HK phosphorylates its own conserved His residue in response to a signal(s) in the environment. Subsequently, the phosphoryl group of HK is transferred onto a specific Asp residue on the RR. The activated RR can then effect changes in cellular physiology, often by regulating gene expression. Two-component pathways thus often enable cells to sense and respond to stimuli by inducing changes in transcription.

Interactions and regulation (reference wiring, genes placed by orthology)
  Orthophosphate is linked to phoR (relation type not given).
  phoR activates AVL56_03540 [phoB] by phosphorylation.
  AVL56_03540 [phoB] induces expression of AVL56_13860 [ALP].
  Magnesium cation is linked to AVL56_08235 [phoQ] (relation type not given).
  AVL56_08235 [phoQ] activates AVL56_08230 [phoP] by phosphorylation.
  Polymyxin B is linked to AVL56_08235 [phoQ] (relation type not given).
  Potassium cation is linked to AVL56_19120 [envZ] (relation type not given).
  AVL56_19120 [envZ] activates ompR by phosphorylation.
  AVL56_02145 [cpxA] activates AVL56_02140 [cpxR] by phosphorylation.
  AVL56_09915 [csrA] induces expression of AVL56_01915 [barA].
  AVL56_01915 [barA] activates sirA by phosphorylation.
  AVL56_12050 [baeS] activates AVL56_12055 [baeR] by phosphorylation.
  Ubiquinone/Menaquinone/2-Demethylmenaquinone inhibits AVL56_15785 [arcB].
  AVL56_15785 [arcB] activates AVL56_01445 [arcA] by phosphorylation.
  AVL56_15700 [desK] activates AVL56_15705 [desR] by phosphorylation.
  AVL56_04830 [glnD] activates AVL56_13385 [glnB].
  AVL56_13385 [glnB] activates glnL.
  glnL activates glnG by phosphorylation.
  glnG induces expression of glnA.
  Nitrogen is linked to glnL (relation type not given).
  AVL56_03855 [rpoN] induces expression of AVL56_15205 [pilA].
  AVL56_09000 [glrK] activates the complex of AVL56_08990 [glrR] + AVL56_03855 [rpoN] by phosphorylation.
  The complex of AVL56_01535 [cheA]/AVL56_10015 [cheA] + AVL56_18365 [aer] group (AVL56_18365 [aer], AVL56_00995 [mcp], AVL56_01525 [mcp], AVL56_01545 [mcp], AVL56_01790 [mcp], AVL56_02475 [mcp], AVL56_02815 [mcp], AVL56_03330 [mcp], AVL56_03450 [mcp], AVL56_03655 [mcp], AVL56_04215 [mcp], AVL56_06140 [mcp], AVL56_09045 [mcp], AVL56_12355 [mcp], AVL56_13620 [mcp], AVL56_17530 [mcp]) + AVL56_01540 [cheW]/AVL56_09995 [cheW]/AVL56_10000 [cheW] activates AVL56_01530 [cheY]/AVL56_09035 [cheY]/AVL56_10025 [cheY], AVL56_01560 [cheB]/AVL56_10010 [cheB]/AVL56_03200 [cheBR] and AVL56_10350 [cheV]/AVL56_13865 [cheV] by phosphorylation.
  AVL56_01560 [cheB]/AVL56_10010 [cheB]/AVL56_03200 [cheBR] inhibits AVL56_18365 [aer] group by demethylation.
  AVL56_01550 [cheR]/AVL56_10345 [cheR]/AVL56_03200 [cheBR] activates AVL56_18365 [aer] group by methylation.
  Fe-enterobactin is linked to AVL56_01510 [pfeS] (relation type not given).
  AVL56_01510 [pfeS] activates AVL56_01515 [pfeR] by phosphorylation.
  AVL56_10135 [flrA] induces expression of AVL56_10130 [flrB].
  AVL56_10130 [flrB] activates AVL56_10125 [flrC] by phosphorylation.
  AVL56_03855 [rpoN] induces expression of AVL56_10130 [flrB].
  AVL56_09020 [hsbR] inhibits AVL56_09025 [hsbA] by phosphorylation.
  AVL56_09025 [hsbA] inhibits AVL56_10360 [flgM].
  AVL56_10360 [flgM] inhibits AVL56_10030 [fliA].

Genes
  phoR (AVL56_03545): PAS domain-containing sensor histidine kinase [K07636; EC 2.7.13.3]
  AVL56_03540: two-component system response regulator [K07657]
  AVL56_13860: alkaline phosphatase [K01077; EC 3.1.3.1]
  AVL56_17470: alkaline phosphatase [K01113; EC 3.1.3.1]
  AVL56_03550: phosphate ABC transporter [K02040]
  AVL56_08235: histidine kinase [K07637; EC 2.7.13.3]
  AVL56_08230: two-component system response regulator [K07660]
  AVL56_19120: histidine kinase [K07638; EC 2.7.13.3]
  ompR (AVL56_19115): two-component system response regulator [K07659]
  AVL56_02145: histidine kinase [K07640; EC 2.7.13.3]
  AVL56_02140: two-component system response regulator [K07662]
  AVL56_12050: hypothetical protein [K07642; EC 2.7.13.3]
  AVL56_12055: two-component system response regulator [K07664]
  AVL56_15355: hypothetical protein [K07796]
  AVL56_15350: efflux transporter periplasmic adaptor subunit [K07798]
  AVL56_15345: cation transporter [K07787]
  AVL56_10140: flagellin [K02406]
  AVL56_10270: flagellin [K02406]
  AVL56_10275: flagellin [K02406]
  AVL56_10280: flagellin [K02406]
  AVL56_10030: RNA polymerase subunit sigma-70 [K02405]
  AVL56_13205: flagellar motor protein PomA [K02556]
  AVL56_15785: aerobic respiration two-component sensor histidine kinase ArcB [K07648; EC 2.7.13.3]
  AVL56_01445: two-component system response regulator [K07773]
  AVL56_19395: cytochrome B [K02259; EC 1.17.99.9]
  AVL56_00005: chromosomal replication initiation protein DnaA [K02313]
  AVL56_01510: histidine kinase [K19609; EC 2.7.13.3]
  AVL56_01515: two-component system response regulator [K19610]
  AVL56_02040: NAD-dependent malic enzyme [K00027; EC 1.1.1.38]
  AVL56_04580: ABC transporter [K09697; EC 7.2.2.4]
  AVL56_04585: sodium ABC transporter permease [K09696]
  AVL56_01915: two-component system sensor histidine kinase/response regulator [K07678; EC 2.7.13.3]
  sirA (AVL56_05465): two-component system response regulator [K07689]
  AVL56_09915: carbon storage regulator [K03563]
  AVL56_18900: serine hydrolase [K01467; EC 3.5.2.6]
  AVL56_15700: hypothetical protein [K07778; EC 2.7.13.3]
  AVL56_15705: two-component system response regulator [K07693]
  AVL56_04830: bifunctional uridylyltransferase/uridylyl-removing protein [K00990; EC 2.7.7.59]
  AVL56_13385: transcriptional regulator [K04751]
  glnL (AVL56_15995): PAS domain-containing sensor histidine kinase [K07708; EC 2.7.13.3]
  glnG (AVL56_16000): nitrogen regulation protein NR(I) [K07712]
  glnA (AVL56_15985): glutamine synthetase [K01915; EC 6.3.1.2]
  AVL56_07150: acetyl-CoA acetyltransferase [K00626; EC 2.3.1.9]
  AVL56_03855: RNA polymerase factor sigma-54 [K03092]
  AVL56_15205: methylation site containing protein [K02650]
  AVL56_09000: ATPase [K07711; EC 2.7.13.3]
  AVL56_08990: response regulator GlrR [K07715]
  AVL56_01550: chemotaxis protein CheR [K00575; EC 2.1.1.80]
  AVL56_10345: chemotaxis protein CheR [K00575; EC 2.1.1.80]
  AVL56_03200: hypothetical protein [K13924; EC 2.1.1.80, 3.1.1.61]
  AVL56_00995: chemotaxis protein [K03406]
  AVL56_01525: chemotaxis protein [K03406]
  AVL56_01545: chemotaxis protein [K03406]
  AVL56_01790: chemotaxis protein [K03406]
  AVL56_02475: hypothetical protein [K03406]
  AVL56_02815: chemotaxis protein [K03406]
  AVL56_03330: chemotaxis protein [K03406]
  AVL56_03450: chemotaxis protein [K03406]
  AVL56_03655: chemotaxis protein [K03406]
  AVL56_04215: chemotaxis protein [K03406]
  AVL56_06140: chemotaxis protein [K03406]
  AVL56_09045: hypothetical protein [K03406]
  AVL56_12355: hypothetical protein [K03406]
  AVL56_13620: chemotaxis protein [K03406]
  AVL56_17530: chemotaxis protein [K03406]
  AVL56_18365: chemotaxis protein [K03776]
  AVL56_01540: chemotaxis protein CheW [K03408]
  AVL56_09995: chemotaxis protein CheW [K03408]
  AVL56_10000: chemotaxis protein CheW [K03408]
  AVL56_01535: chemotaxis protein CheA [K03407; EC 2.7.13.3]
  AVL56_10015: chemotaxis protein CheA [K03407; EC 2.7.13.3]
  AVL56_01530: Fis family transcriptional regulator [K03413]
  AVL56_09035: two-component system response regulator [K03413]
  AVL56_10025: histidine kinase [K03413]
  AVL56_01560: chemotaxis response regulator protein-glutamate methylesterase [K03412; EC 3.1.1.61, 3.5.1.44]
  AVL56_10010: chemotaxis response regulator protein-glutamate methylesterase [K03412; EC 3.1.1.61, 3.5.1.44]
  AVL56_10350: chemotaxis protein CheW [K03415]
  AVL56_13865: chemotaxis protein CheW [K03415]
  AVL56_03205: hypothetical protein [K11354; EC 2.7.13.3]
  AVL56_12100: C4-dicarboxylate ABC transporter substrate-binding protein [K11688]
  AVL56_12105: C4-dicarboxylate ABC transporter permease [K11689]
  AVL56_12110: hypothetical protein [K11690]
  AVL56_10135: Fis family transcriptional regulator [K10941]
  AVL56_10130: PAS domain-containing sensor histidine kinase [K10942; EC 2.7.13.3]
  AVL56_10125: Fis family transcriptional regulator [K10943]
  AVL56_12600: cyclic nucleotide-binding protein [K10914]
  AVL56_16880: transcriptional regulator [K10914]
  AVL56_13855: glutaminase A [K01425; EC 3.5.1.2]
  AVL56_03790: ubiquinol-cytochrome c reductase iron-sulfur subunit [K00411; EC 7.1.1.8]
  AVL56_03795: cytochrome B [K00412]
  AVL56_03800: cytochrome C [K00413]
  AVL56_05275: cytochrome C oxidase Cbb3 [K00404; EC 7.1.1.9]
  AVL56_05280: peptidase S41 [K00405]
  AVL56_05285: cytochrome-c oxidase [K00407]
  AVL56_05290: cytochrome C oxidase Cbb3 [K00406]
  AVL56_17520: cytochrome D ubiquinol oxidase subunit I [K00425; EC 7.1.1.7]
  AVL56_18540: cytochrome d terminal oxidase subunit 1 [K00425; EC 7.1.1.7]
  AVL56_17525: cytochrome BD ubiquinol oxidase subunit II [K00426; EC 7.1.1.7]
  AVL56_18535: cytochrome d ubiquinol oxidase subunit 2 [K00426; EC 7.1.1.7]
  AVL56_18530: cyd operon protein YbgT [K00424; EC 7.1.1.7]
  tolC (AVL56_03170): outer membrane channel protein [K12340]
  AVL56_14015: sugar ABC transporter substrate-binding protein [K01991]
  AVL56_08370: protein-tyrosine-phosphatase [K25307; EC 3.1.3.48]
  AVL56_12160: hypothetical protein [K01051; EC 3.1.1.11]
  AVL56_04165: hypothetical protein [K01179; EC 3.2.1.4]
  AVL56_03770: iron dicitrate transport regulator FecR [K07165]
  AVL56_04280: hypothetical protein [K07165]
  AVL56_09480: hypothetical protein [K07165]
  AVL56_18775: hybrid sensor histidine kinase/response regulator [K20974; EC 2.7.13.3]
  AVL56_09020: response regulator [K20977]
  AVL56_09025: anti-anti-sigma factor [K20978]
  AVL56_10360: flagellar biosynthesis anti-sigma factor FlgM [K02398]

Compounds on the reference map, across all species
Oxygen; Orthophosphate; L-Glutamate; D-Glucose; Manganese; Oxaloacetate; Zinc cation; Succinate; L-Aspartate; L-Glutamine; Copper; Nitrite; D-Glucose 6-phosphate; Fumarate; (S)-Malate; Citrate; Acetoacetate; CO; Potassium cation; Nitrate; Hydrogen; Nickel; Magnesium cation; Ubiquinone; Nitric oxide; L-Noradrenaline; Nitrogen; L-Adrenaline; Menaquinone; L-Fucose; Trimethylamine N-oxide; Bacitracin; Tetrathionate; (3R)-3-Hydroxydodecanoyl-[acyl-carrier protein]; 2-Demethylmenaquinone; Fe-enterobactin; Vancomycin; Lead; Polymyxin B; N-(3-(S)-Hydroxybutyryl)homoserine lactone; 3-Hydroxy-palmitic acid methyl ester; Ramoplanin A2; Colistin sulfate; Fe3+; AI-2; 3',5'-Cyclic diGMP; CAI-1; 12-Methyltetradecanoic acid; cis-11-Methyl-2-dodecenoic acid; AIP-1; CSP; AIP-2; AIP-3; AIP-4; AgrD1 peptide

Related pathways
  Oxidative phosphorylation; Peptidoglycan biosynthesis; Nitrogen metabolism; Bacterial chemotaxis; Flagellar assembly; Bacterial secretion system
